Methane metabolism - Berryella wangjianweii
KEGG pathway bwa00680
Organism: Berryella wangjianweii (Prokaryotes > Bacteria > Actinomycetota > Berryella)
Projected from a reference pathway through KEGG orthologs, so not all of it need apply to this organism.
Class: Metabolism > Energy metabolism

## Reactions
* Glycine => L-Serine. 5,10-Methylenetetrahydrofolate + Glycine + H2O <=> Tetrahydrofolate + L-Serine (R00945, EC 2.1.2.1). Catalysed by glycine hydroxymethyltransferase: HLV38_04305.
* 2-Phospho-D-glycerate <=> Phosphoenolpyruvate. 2-Phospho-D-glycerate <=> Phosphoenolpyruvate + H2O (R00658, EC 4.2.1.11). Catalysed by enolase 1/2/3: eno (HLV38_06610).
* Acetate <=> Acetyl phosphate. ATP + Acetate <=> ADP + Acetyl phosphate (R00315, EC 2.7.2.1). Catalysed by acetate kinase: HLV38_01465.
* Acetyl phosphate <=> Acetyl-CoA. Acetyl-CoA + Orthophosphate <=> CoA + Acetyl phosphate (R00230, EC 2.3.1.8). Catalysed by phosphate acetyltransferase: pta (HLV38_01475).
* Glycerone phosphate <=> D-Fructose 1,6-bisphosphate. D-Fructose 1,6-bisphosphate <=> Glycerone phosphate + D-Glyceraldehyde 3-phosphate (R01068, EC 4.1.2.13). Catalysed by fructose-bisphosphate aldolase / 6-deoxy-5-ketofructose 1-phosphate synthase: HLV38_04495.
* D-Fructose 1,6-bisphosphate => D-Fructose 6-phosphate. D-Fructose 1,6-bisphosphate + H2O <=> D-Fructose 6-phosphate + Orthophosphate (R00762, EC 3.1.3.11). Catalysed by fructose-1,6-bisphosphatase II: glpX (HLV38_01930).
* L-Serine => 5,10-Methylenetetrahydromethanopterin. L-Serine + 5,6,7,8-Tetrahydromethanopterin <=> 5,10-Methylenetetrahydromethanopterin + Glycine + H2O (R09099, EC 2.1.2.1). Catalysed by glycine hydroxymethyltransferase: HLV38_04305.
* 2-Phospho-D-glycerate <=> 3-Phospho-D-glycerate (R01518, EC 5.4.2.12). Catalysed by 2,3-bisphosphoglycerate-independent phosphoglycerate mutase: HLV38_02485.
* Formate => CO2. Formate + NAD+ <=> H+ + CO2 + NADH (R00519, EC 1.17.1.9). Catalysed by formate dehydrogenase major subunit: HLV38_03220; formate dehydrogenase iron-sulfur subunit: HLV38_03215; formate dehydrogenase subunit gamma: HLV38_03210.
* CO2 => Formate. CO2 + Hydrogen <=> Formate (R12754, EC 1.17.98.5). Catalysed by formate dehydrogenase (hydrogenase) / hydrogen-dependent carbon dioxide reductase: fdhF (HLV38_04225), fdhF (HLV38_04235).
